EMBL GEMs Actinomadura oligospora ATCC 43269: Fatty acid activation
Organism: Actinomadura oligospora ATCC 43269
6 reactions and 7 genes.
The model file names no subsystems; reactions are grouped by the subsystem or pathway that their identifiers have in BiGG, VMH, KEGG or MetaCyc, so a group may be only a fragment of its pathway.

1. Fatty acid  CoA ligase  hexadecanoate (FACOAL160), EC 6.2.1.3
   ATP + CoA + Hexadecanoate (n-C16:0) => AMP + Palmitoyl-CoA (n-C16:0CoA) + Diphosphate  (cytosol)
   Genes: WP_026411581.1 or WP_026411692.1 or WP_026412161.1 or WP_026412232.1 or WP_026416934.1 or WP_051467654.1 or WP_084337813.1

2. Fatty acid  CoA ligase  hexadecenoate (FACOAL161)
   ATP + CoA + Hexadecenoate (n-C16:1) => AMP + Hexadecenoyl-CoA (n-C16:1CoA) + Diphosphate  (cytosol)
   Genes: WP_026411581.1 or WP_026412161.1 or WP_026412232.1 or WP_026416934.1 or WP_084337813.1

3. Fatty acid  CoA ligase  octadecanoate (FACOAL180), EC 6.2.1.3
   ATP + CoA + Octadecanoate (n-C18:0) => AMP + Diphosphate + Stearoyl-CoA (n-C18:0CoA)  (cytosol)
   Genes: WP_026412232.1

4. Fatty acid  CoA ligase  octadecenoate (FACOAL181)
   ATP + CoA + Octadecenoate (n-C18:1) => AMP + Octadecenoyl-CoA (n-C18:1CoA) + Diphosphate  (cytosol)
   Genes: WP_026411581.1 or WP_026412161.1 or WP_026412232.1 or WP_026416934.1 or WP_084337813.1

5. Fatty-acid--CoA ligase (FACOAL200)
   ATP + CoA + Arachidic acid => AMP + Diphosphate + Arachidyl coenzyme A  (cytosol)
   Genes: WP_026412232.1

6. Fatty-acid--CoA ligase (octanoate) (FACOAL80), EC 6.2.1.3
   ATP + CoA + Octanoate (n-C8:0) => AMP + Octanoyl-CoA (n-C8:0CoA) + Diphosphate  (cytosol)
   Genes: WP_026412232.1